L-asparagine biosynthesis I

Organism: Boechera stricta
Source: BstrictaCyc enzyme list, placed on PMN pathways by enzyme name (computationally predicted pathway/genome database)

Reaction steps:
1. ATP + L-aspartate + L-glutamine + H2O => AMP + diphosphate + L-asparagine + L-glutamate + H+ (EC 6.3.5.4; ASNSYNB-RXN)
   enzyme: L-aspartate:L-glutamine amido-ligase (AMP-forming), encoded by Bostr.0556s0182, Bostr.18473s0234, Bostr.18473s0237, Bostr.0568s0290, Bostr.13175s0077

Genes (5): Bostr.0556s0182, Bostr.18473s0234, Bostr.18473s0237, Bostr.0568s0290, Bostr.13175s0077

Identifier: ASPARAGINE-BIOSYNTHESIS
Pathway class: L-asparagine Biosynthesis
Part of: superpathway of L-asparagine biosynthesis
Linked pathways: L-aspartate -> L-aspartate biosynthesis
Evidence in the reference record: experimental

Summary (from the reference record of this pathway):
In addition to be a building block for protein synthesis, asparagine, along with glutamate, glutamine, and aspartate are used to transport nitrogen through out the plant, and they represent 70% total free amino acids in Arabidopsis. Nitrogen is first assimilated from the soil into glutamine and glutamate via glutamine synthetase and glutamate synthase, and later into aspartate and asparagine via aspartate aminotransferase and asparagine synthetase. There are six genes in Arabidopsis that encode aspartate aminotransferase, two for the cytosolic isoform (ASP2 and ASP4), two (ASP5 and AtAAT) for the chloroplast, one (ASP1) for mitochondrial, and one (ASP3) for peroxisomal. ASP2 encodes the major cytosolic isoform. It is responsible for synthesizing the bulk of aspartate in the light, which supplies the precursor for asparagine synthesis in the dark[PMID 12068109]. The chloroplast, mitochondrial and peroxisomal isoforms, along with malate dehydrogenase, are predicted to be involved in shuttling reducing powers (NADH) between subcellular compartments via the malate-aspartate shuttle[PMID 16623902]. There are three genes in Arabidopsis encoding asparagine synthetase. ASN1 and ASN2 are the predominantly expressed genes, and they are mainly detected in the shoots. ASN1 is indicated to be involved in asparagine synthesis in the dark, for nitrogen storage and transport. ASN2 is predicted to be involved in asparagine synthesis in the light, for protein biosynthesis, or for ammonia detoxification under ammonia rich conditions[PMID 9881155].
